Organism: Kiloniella litopenaei. Proteins placed by automatic annotation (unreviewed entries).

Sub-pathway: S-adenosyl-L-methionine from L-methionine
Step 1 of 1: methionine adenosyltransferase (EC 2.5.1.6). Genes: metK (WH95_08955, A0A0M2RC71)
  L-methionine + ATP + H2O = S-adenosyl-L-methionine + phosphate + diphosphate [RHEA:21080]

Pathway: S-adenosyl-L-methionine biosynthesis (amino-acid biosynthesis) in Kiloniella litopenaei.
